UDP-N-acetyl-alpha-D-glucosamine biosynthesis in Pusillimonas minor

Class: Nucleotide-sugar biosynthesis. Proteins placed by automatic annotation (unreviewed entries).

Sub-pathway: UDP-N-acetyl-alpha-D-glucosamine from N-acetyl-alpha-D-glucosamine 1-phosphate
Step 1 of 1: UDP-N-acetylglucosamine diphosphorylase (EC 2.7.7.23); glucosamine-1-phosphate N-acetyltransferase (EC 2.3.1.157). Genes: glmU (GTU67_08690, A0A842HQ52)
  N-acetyl-alpha-D-glucosamine 1-phosphate + UTP + H(+) = UDP-N-acetyl-alpha-D-glucosamine + diphosphate [RHEA:13509]
  alpha-D-glucosamine 1-phosphate + acetyl-CoA = N-acetyl-alpha-D-glucosamine 1-phosphate + CoA + H(+) [RHEA:13725]
